# Multi-process regulation > phosphatidylinositol and inositol phosphate system

Organism: Oryza sativa Kitaake
Source: MapMan bin assignment (PLAZA 5.0)

Multi-process regulation > phosphatidylinositol and inositol phosphate system > biosynthesis (46):
OsKitaake04g295300, OsKitaake03g182700, OsKitaake03g094700, OsKitaake05g283400, OsKitaake01g459100, OsKitaake02g190700, OsKitaake03g305100, OsKitaake03g099100, OsKitaake03g071400, OsKitaake11g070600, OsKitaake10g073900, OsKitaake06g117000, OsKitaake08g194200, OsKitaake08g159700, OsKitaake02g388400, OsKitaake04g302000, OsKitaake04g321100, OsKitaake03g118900, OsKitaake08g003500, OsKitaake06g144400, OsKitaake09g136600, OsKitaake02g129400, OsKitaake03g307400, OsKitaake03g207900, OsKitaake02g019200,
OsKitaake02g164000, OsKitaake03g182600, OsKitaake09g167100, OsKitaake01g095000, OsKitaake03g322100, OsKitaake01g346400, OsKitaake03g311500, OsKitaake12g079300, OsKitaake12g033000, OsKitaake05g056900, OsKitaake08g172900, OsKitaake09g093300, OsKitaake07g258700, OsKitaake08g109800, OsKitaake03g296500, OsKitaake06g161500, OsKitaake10g002000, OsKitaake06g105900, OsKitaake11g028800, OsKitaake09g032500, OsKitaake10g204200

Multi-process regulation > phosphatidylinositol and inositol phosphate system > degradation (40):
- OsKitaake12g104800
- OsKitaake03g242900
- OsKitaake09g209300
- OsKitaake06g066800
- OsKitaake05g020600
- OsKitaake02g055700
- OsKitaake12g059200
- OsKitaake07g050000
- OsKitaake12g177600
- OsKitaake01g303500
- OsKitaake02g168900
- OsKitaake08g157900
- OsKitaake02g205900
- OsKitaake06g084700
- OsKitaake01g375300
- OsKitaake02g336100
- OsKitaake03g047300
- OsKitaake02g358000
- OsKitaake06g149800
- OsKitaake09g153500
- OsKitaake07g284600
- OsKitaake01g059800
- OsKitaake03g139000
- OsKitaake05g240200
- OsKitaake03g279600
- OsKitaake01g165400
- OsKitaake05g011200
- OsKitaake03g371700
- OsKitaake08g218800
- OsKitaake05g214400
- OsKitaake08g246900
- OsKitaake03g063900
- OsKitaake09g088900
- OsKitaake03g262600
- OsKitaake11g112400
- OsKitaake03g139700
- OsKitaake03g104000
- OsKitaake12g059100
- OsKitaake08g006700
- OsKitaake10g101000

Identifier: 27.5
Parent bin: Multi-process regulation
Child terms with annotated genes: Multi-process regulation > phosphatidylinositol and inositol phosphate system > biosynthesis (46); Multi-process regulation > phosphatidylinositol and inositol phosphate system > degradation (40)
